AGORA2 Neisseria lactamica ATCC 23970: Urea cycle
Organism: Neisseria lactamica ATCC 23970
6 reactions and 4 genes.
Reactions are grouped by the subsystem they have in other AGORA2 strains.

reaction | equation | compartment | EC | gene rule | PMID
N-acetylglutamate synthase | Acetyl-CoA + L-glutamate → N-acetyl-L-glutamate(2-) + Coenzyme A + proton | cytoplasm | 2.3.1.1 | NEILACOT_RS07960 or NEILACOT_RS03225 | -
N-acetyl-g-glutamyl-phosphate reductase | 2-acetamido-5-oxopentanoate + Nicotinamide adenine dinucleotide phosphate + hydrogenphosphate ⇌ N-acetyl-L-gamma-glutamyl phosphate(3-) + proton + Nicotinamide adenine dinucleotide phosphate - reduced | cytoplasm | 1.2.1.38 | NEILACOT_RS07035 | -
L-Glutamate 5-Semialdehyde Dehydratase (Spontaneous) | L-Glutamate 5-semialdehyde → 1-Pyrroline-5-carboxylate + Water + proton | cytoplasm | - | - | -
ornithine carbamoyltransferase | Carbamoyl phosphate + Ornithine ⇌ L-citrulline + proton + hydrogenphosphate | cytoplasm | 2.1.3.3 | NEILACOT_RS05500 | -
Ornithine Decarboxylase | proton + Ornithine → Carbon dioxide + Putrescine | cytoplasm | 4.1.1.17 | - | -
Spermidine Synthase | S-Adenosylmethioninamine + Putrescine → 5-Methylthioadenosine + proton + Spermidine | cytoplasm | 2.5.1.16 | - | -

Genes: NEILACOT_RS07960, NEILACOT_RS03225, NEILACOT_RS07035, NEILACOT_RS05500